# Glycerolipid metabolism - Rhodoblastus sp. SSC7
KEGG pathway rhj00561
Organism: Rhodoblastus sp. SSC7 (Prokaryotes > Bacteria > Alphaproteobacteria > Rhodoblastus)
Derived from the reference map by orthology, which does not show that the pathway is active here.
Only part of this genome's gene assignments is listed here.
Class: Metabolism > Lipid metabolism

[Reactions]
  1-Acyl-sn-glycerol 3-phosphate => Phosphatidate. Phosphatidate + CoA <=> 1-Acyl-sn-glycerol 3-phosphate + Acyl-CoA (R02241, EC 2.3.1.51). Catalysed by 1-acyl-sn-glycerol-3-phosphate acyltransferase: HZY79_04245.
  Glycerol => sn-Glycerol 3-phosphate. ATP + Glycerol <=> ADP + sn-Glycerol 3-phosphate (R00847, EC 2.7.1.30). Catalysed by glycerol kinase: glpK (HZY79_09105).
  Acyl phosphate + sn-Glycerol 3-phosphate => 1-Acyl-sn-glycerol 3-phosphate. Acyl phosphate + sn-Glycerol 3-phosphate <=> 1-Acyl-sn-glycerol 3-phosphate + Orthophosphate (R12241, EC 2.3.1.275). Catalysed by acyl phosphate:glycerol-3-phosphate acyltransferase: plsY (HZY79_14050).
  D-Glyceraldehyde <=> D-Glycerate. D-Glyceraldehyde + NAD+ + H2O <=> D-Glycerate + NADH + H+ (R01752, EC 1.2.1.3). Catalysed by aldehyde dehydrogenase (NAD+): HZY79_09110.
  D-Glycerate => 2-Phospho-D-glycerate. D-Glycerate + ATP <=> 2-Phospho-D-glycerate + ADP (R08572, EC 2.7.1.165). Catalysed by glycerate 2-kinase: HZY79_07195.
  Acyl-[acyl-carrier protein] => Acyl phosphate. Acyl-[acyl-carrier protein] + Orthophosphate <=> Acyl phosphate + Acyl-carrier protein (R12240, EC 2.3.1.274). Catalysed by phosphate acyltransferase: plsX (HZY79_14435).
